superpathway of fatty acid biosynthesis II (plant)

Organism: Brassica rapa FPsc
Source: Brapa_FPscCyc table of 20180702 (computationally predicted pathway/genome database)

Identifier: PWY-5156
Pathway class: Fatty Acid Biosynthesis
Sub-pathways: palmitate biosynthesis II (bacteria and plants); stearate biosynthesis II (bacteria and plants); oleate biosynthesis I (plants); fatty acid biosynthesis initiation I
Evidence in the reference record: computational

Summary (from the reference record of this pathway):
Fatty acid biosynthesis in plants mainly occurs in plastids, although mitochondria are also capable to synthesize fatty acids[PMID 14660674]. The active sites for fatty acid biosynthesis are photosynthetic leaf mesophyll cells, seeds, and oil-accumulating fruits. In plants, the initial condensation of an acetyl group and a malonyl group to give rise to acetoacetyl-ACP is carried out by the condensing enzyme isoform KAS III. The enzyme specifically uses the substrates acetyl-CoA and malonyl-ACP. There is no evidence for the existence, or physiological significance if exists, of a bacterial version of the initial condensation reaction, which utilizes acetyl-ACP and malonyl-ACP[PMID 12624762]. Acetoacetyl-ACP (a beta-ketoacyl-ACP) then enters the elongation cycle, composed of four reactions. One cycle extends the chain length of an acyl-ACP by two carbon units using malonyl-ACP as the carbon donor. The condensing enzyme isoforms KASI and KASII are responsible for elongation steps from C4 to C16, and from C16 to C18, respectively. Unlike their bacterial counterparts, plants KAS I and KAS II do not accept unsaturated acyl-ACP substrates. In most plants, the primary products of the fatty acid elongation cycle are 16:0-ACP and 18:0-ACP. The first double bond is then introduced to 18:0-ACP by delta9 18:0-ACP desaturase, which is ubiquitous to all plants. Additional double bonds are inserted to oleate and palmitate after they are incorporated into lipids (glycolipid desaturation, phospholipid desaturation). Plants also contain very long-chain fatty acids (chain length larger than 18). The additional chain elongation occurs via the very long chain fatty acid biosynthesis pathway (very long chain fatty acid biosynthesis I) located in the ER. Free fatty acids are released from acyl-ACPs and are exported out of plastids.

Steps:
[fatty acid biosynthesis initiation I]
1. acetyl-CoA + a [carboxyl-carrier protein dimer]-N6-carboxybiotinyl-L-lysine => malonyl-CoA + a [biotin carboxyl-carrier-protein dimer]-N6-biotinyl-L-lysine (EC 2.1.3.15; RXN0-5055)
   no enzyme is linked to this step in the database
2. malonyl-CoA + a soluble [acyl-carrier protein] => coenzyme A + a malonyl-[acp] (EC 2.3.1.39; MALONYL-COA-ACP-TRANSACYL-RXN)
   enzyme: malonyl-CoA-ACP transacylase, encoded by Brara.C01540, Brara.D01802, Brara.E01301
3. acetyl-CoA + a malonyl-[acp] + H+ => an acetoacetyl-[acp] + coenzyme A + CO2 (EC 2.3.1.180; 2.3.1.180-RXN)
   enzyme: β-ketoacyl-ACP synthase, encoded by Brara.I01186, Brara.I01442
[palmitate biosynthesis II (bacteria and plants)]
4. an acetoacetyl-[acp] + NADPH + H+ => a (3R)-3-hydroxybutanoyl-[acp] + NADP+ (EC 1.1.1.100; RXN-9514)
   enzyme: 3-oxoacyl-[acyl-carrier-protein] reductase, encoded by Brara.I03782, Brara.I01135, Brara.H02770, Brara.H02074, Brara.G00233, Brara.F02524, Brara.F02521, Brara.D00416, Brara.D00415, Brara.D00412, Brara.D00410, Brara.D00409
   enzyme: acetoacetyl-[acyl-carrier protein] reductase, encoded by Brara.I03033, Brara.G00869
5. a (3R)-3-hydroxybutanoyl-[acp] => H2O + a (2E)-but-2-enoyl-[acp] (EC 4.2.1.59; 4.2.1.58-RXN)
   enzyme: (3R)-3-hydroxybutanoyl-[acyl-carrier-protein] hydratase, encoded by Brara.I04596, Brara.D01305, Brara.C00410, Brara.B00346
6. a (2E)-but-2-enoyl-[acp] + NADH + H+ => a butanoyl-[acp] + NAD+ (EC 1.3.1.9; RXN-9657)
   enzyme: crotonyl-[acp] reductase, encoded by Brara.G00458
   enzyme: enoyl-[acyl-carrier-protein] reductase (NADH), encoded by Brara.K01543, Brara.F02303
7. a butanoyl-[acp] + a malonyl-[acp] + H+ => a 3-oxohexanoyl-[acp] + CO2 + a soluble [acyl-carrier protein] (EC 2.3.1.179, 2.3.1.41; RXN-9516)
   enzyme: 3-oxo-hexanoyl-[acyl-carrier protein] synthase, encoded by Brara.B02884, Brara.F03628, Brara.I01925
8. a 3-oxohexanoyl-[acp] + NADPH + H+ => a (3R)-3-hydroxyhexanoyl-[acp] + NADP+ (EC 1.1.1.100; RXN-9518)
   enzyme: 3-oxoacyl-[acyl-carrier-protein] reductase, encoded by Brara.I03782, Brara.I01135, Brara.H02770, Brara.H02074, Brara.G00233, Brara.F02524, Brara.F02521, Brara.D00416, Brara.D00415, Brara.D00412, Brara.D00410, Brara.D00409
   enzyme: 3-hydroxyhexanoyl-[acyl-carrier protein] reductase, encoded by Brara.I03033, Brara.G00869
9. a (3R)-3-hydroxyhexanoyl-[acp] => a (2E)-hex-2-enoyl-[acp] + H2O (EC 4.2.1.59; RXN-9520)
   enzyme: 3-hydroxyacyl-[acyl-carrier-protein] dehydratase, encoded by Brara.I04596, Brara.D01305, Brara.C00410, Brara.B00346
10. a (2E)-hex-2-enoyl-[acp] + NADH + H+ => a hexanoyl-[acp] + NAD+ (EC 1.3.1.9; RXN-9658)
   enzyme: trans hex-2-enoyl-[acp]-reductase, encoded by Brara.G00458
   enzyme: enoyl-[acyl-carrier-protein] reductase (NADH), encoded by Brara.K01543, Brara.F02303
11. a hexanoyl-[acp] + a malonyl-[acp] + H+ => a 3-oxooctanoyl-[acp] + CO2 + a soluble [acyl-carrier protein] (EC 2.3.1.179, 2.3.1.41; RXN-9523)
   enzyme: 3-oxo-octanoyl-[acyl-carrier protein] synthase, encoded by Brara.B02884, Brara.F03628, Brara.I01925
12. a 3-oxooctanoyl-[acp] + NADPH + H+ => a (3R)-3-hydroxyoctanoyl-[acp] + NADP+ (EC 1.1.1.100; RXN-9524)
   enzyme: 3-oxoacyl-[acyl-carrier-protein] reductase, encoded by Brara.I03782, Brara.I01135, Brara.H02770, Brara.H02074, Brara.G00233, Brara.F02524, Brara.F02521, Brara.D00416, Brara.D00415, Brara.D00412, Brara.D00410, Brara.D00409
   enzyme: 3-oxo-octanoyl-[acyl-carrier protein] reductase, encoded by Brara.I03033, Brara.G00869
13. a (3R)-3-hydroxyoctanoyl-[acp] => a (2E)-oct-2-enoyl-[acp] + H2O (EC 4.2.1.59; 4.2.1.59-RXN)
   enzyme: 3-hydroxyacyl-[acyl-carrier-protein] dehydratase, encoded by Brara.I04596, Brara.D01305, Brara.C00410, Brara.B00346
14. a (2E)-oct-2-enoyl-[acp] + NADH + H+ => an octanoyl-[acp] + NAD+ (EC 1.3.1.9; RXN-9659)
   enzyme: trans oct-2-enoyl-[acp] reductase, encoded by Brara.G00458
   enzyme: enoyl-[acyl-carrier-protein] reductase (NADH), encoded by Brara.K01543, Brara.F02303
15. an octanoyl-[acp] + a malonyl-[acp] + H+ => a 3-oxodecanoyl-[acp] + CO2 + a soluble [acyl-carrier protein] (EC 2.3.1.179, 2.3.1.41; RXN-9527)
   enzyme: 3-oxo-decanoyl-[acyl-carrier protein] synthase, encoded by Brara.B02884, Brara.F03628, Brara.I01925
16. a 3-oxodecanoyl-[acp] + NADPH + H+ => a (3R)-3-hydroxydecanoyl-[acp] + NADP+ (EC 1.1.1.100; RXN-9528)
   enzyme: 3-oxoacyl-[acyl-carrier-protein] reductase, encoded by Brara.I03782, Brara.I01135, Brara.H02770, Brara.H02074, Brara.G00233, Brara.F02524, Brara.F02521, Brara.D00416, Brara.D00415, Brara.D00412, Brara.D00410, Brara.D00409
   enzyme: 3-oxo-decanoyl-[acyl-carrier protein] reductase, encoded by Brara.I03033, Brara.G00869
17. a (3R)-3-hydroxydecanoyl-[acp] => a (2E)-dec-2-enoyl-[acp] + H2O (EC 4.2.1.59; RXN-9655)
   enzyme: 3-hydroxyacyl-[acyl-carrier-protein] dehydratase, encoded by Brara.I04596, Brara.D01305, Brara.C00410, Brara.B00346
18. a (2E)-dec-2-enoyl-[acp] + NADH + H+ => a decanoyl-[acp] + NAD+ (EC 1.3.1.9; RXN-9660)
   enzyme: trans-Δ2-decenoyl-[acp]-reductase, encoded by Brara.G00458
   enzyme: enoyl-[acyl-carrier-protein] reductase (NADH), encoded by Brara.K01543, Brara.F02303
19. a decanoyl-[acp] + a malonyl-[acp] + H+ => a 3-oxododecanoyl-[acp] + CO2 + a soluble [acyl-carrier protein] (EC 2.3.1.179, 2.3.1.41; RXN-9531)
   enzyme: 3-oxo-dodecanoyl-[acyl-carrier protein] synthase, encoded by Brara.B02884, Brara.F03628, Brara.I01925
20. a 3-oxododecanoyl-[acp] + NADPH + H+ => a (3R)-3-hydroxydodecanoyl-[acp] + NADP+ (EC 1.1.1.100; RXN-9532)
   enzyme: 3-oxoacyl-[acyl-carrier-protein] reductase, encoded by Brara.I03782, Brara.I01135, Brara.H02770, Brara.H02074, Brara.G00233, Brara.F02524, Brara.F02521, Brara.D00416, Brara.D00415, Brara.D00412, Brara.D00410, Brara.D00409
   enzyme: 3-oxo-dodecanoyl-[acyl-carrier protein] reductase, encoded by Brara.I03033, Brara.G00869
21. a (3R)-3-hydroxydodecanoyl-[acp] => a (2E)-dodec-2-enoyl-[acp] + H2O (EC 4.2.1.59; RXN-9533)
   enzyme: 3-hydroxyacyl-[acyl-carrier-protein] dehydratase, encoded by Brara.I04596, Brara.D01305, Brara.C00410, Brara.B00346
22. a (2E)-dodec-2-enoyl-[acp] + NADH + H+ => a dodecanoyl-[acp] + NAD+ (EC 1.3.1.9; RXN-9661)
   enzyme: enoyl-[acyl-carrier-protein] reductase (NADH), encoded by Brara.K01543, Brara.F02303
   enzyme: trans dodec-2-enoyl-[acp] reductase, encoded by Brara.G00458
23. a dodecanoyl-[acp] + a malonyl-[acp] + H+ => a 3-oxotetradecanoyl-[acp] + CO2 + a soluble [acyl-carrier protein] (EC 2.3.1.41, 2.3.1.179; RXN-9535)
   enzyme: β-ketomeristoyl-[acp] synthase, encoded by Brara.B02884, Brara.F03628, Brara.I01925
24. a 3-oxotetradecanoyl-[acp] + NADPH + H+ => a (3R)-3-hydroxytetradecanoyl-[acp] + NADP+ (EC 1.1.1.100; RXN-9536)
   enzyme: 3-oxoacyl-[acyl-carrier-protein] reductase, encoded by Brara.I03782, Brara.I01135, Brara.H02770, Brara.H02074, Brara.G00233, Brara.F02524, Brara.F02521, Brara.D00416, Brara.D00415, Brara.D00412, Brara.D00410, Brara.D00409
   enzyme: 3-oxo-meristoyl-[acyl-carrier protein] reductase, encoded by Brara.I03033, Brara.G00869
25. a (3R)-3-hydroxytetradecanoyl-[acp] => a (2E)-tetradec-2-enoyl-[acp] + H2O (EC 4.2.1.59; RXN-9537)
   enzyme: 3-hydroxyacyl-[acyl-carrier-protein] dehydratase, encoded by Brara.I04596, Brara.D01305, Brara.C00410, Brara.B00346
26. a (2E)-tetradec-2-enoyl-[acp] + NADH + H+ => a myristoyl-[acp] + NAD+ (EC 1.3.1.9; RXN-9662)
   enzyme: enoyl-[acyl-carrier-protein] reductase (NADH), encoded by Brara.K01543, Brara.F02303
   enzyme: trans tetradec-2-enoyl-[acp] reductase, encoded by Brara.G00458
27. a myristoyl-[acp] + a malonyl-[acp] + H+ => a 3-oxohexadecanoyl-[acp] + CO2 + a soluble [acyl-carrier protein] (EC 2.3.1.179, 2.3.1.41; RXN-9539)
   enzyme: 3-oxo-palmitoyl-[acyl-carrier protein] synthase, encoded by Brara.B02884, Brara.F03628, Brara.I01925
28. a 3-oxohexadecanoyl-[acp] + NADPH + H+ => a (3R)-3-hydroxyhexadecanoyl-[acp] + NADP+ (EC 1.1.1.100; RXN-9540)
   enzyme: 3-oxoacyl-[acyl-carrier-protein] reductase, encoded by Brara.I03782, Brara.I01135, Brara.H02770, Brara.H02074, Brara.G00233, Brara.F02524, Brara.F02521, Brara.D00416, Brara.D00415, Brara.D00412, Brara.D00410, Brara.D00409
   enzyme: 3-oxo-palmitoyl-[acyl-carrier protein] reductase, encoded by Brara.I03033, Brara.G00869
29. a (3R)-3-hydroxyhexadecanoyl-[acp] => H2O + a (2E)-hexadec-2-enoyl-[acp] (EC 4.2.1.59; 4.2.1.61-RXN)
   enzyme: 3-hydroxyacyl-[acyl-carrier-protein] dehydratase, encoded by Brara.I04596, Brara.D01305, Brara.C00410, Brara.B00346
30. a (2E)-hexadec-2-enoyl-[acp] + NADH + H+ => a palmitoyl-[acp] + NAD+ (EC 1.3.1.9; RXN-9663)
   enzyme: enoyl-[acyl-carrier-protein] reductase (NADH), encoded by Brara.K01543, Brara.F02303
   enzyme: trans hexadecenoyl-[acp] reductase, encoded by Brara.G00458
31. a palmitoyl-[acp] + H2O => palmitate + a soluble [acyl-carrier protein] + H+ (EC 3.1.2.14; RXN-9549)
   enzyme: palmitoyl-[acyl-carrier-protein] hydrolase, encoded by Brara.B02407, Brara.B02409
32. palmitate + coenzyme A + ATP => palmitoyl-CoA + diphosphate + AMP (EC 6.2.1.3; RXN-9623)
   enzyme: long-chain-fatty-acid--CoA ligase, encoded by Brara.K01290, Brara.F01464, Brara.E02478, Brara.B01633, Brara.A03665, Brara.I01196, Brara.F02856, Brara.E03323, Brara.E02536, Brara.C03135, Brara.A03074
   enzyme: palmitate-CoA ligase, encoded by Brara.I02551, Brara.I01297, Brara.G02142, Brara.E01703, Brara.E00062, Brara.D02836, Brara.C04007, Brara.B02745, Brara.A01389
33. a dodecanoyl-[acp] + H2O => a soluble [acyl-carrier protein] + laurate + H+ (EC 3.1.2.21; 3.1.2.21-RXN)
   no enzyme is linked to this step in the database
   follows step 22
34. laurate + coenzyme A + ATP => lauroyl-CoA + diphosphate + AMP (EC 6.2.1.2, 6.2.1.3; RXN-16393)
   enzyme: medium-chain acyl-CoA ligase, encoded by Brara.K01290, Brara.F01464, Brara.E02478, Brara.B01633, Brara.A03665, Brara.F02856, Brara.E03323, Brara.C03135
[stearate biosynthesis II (bacteria and plants)]
35. a palmitoyl-[acp] + malonyl-CoA + H+ => a 3-oxooctadecanoyl-[acp] + CO2 + coenzyme A (EC 2.3.1.41; RXN-9632)
   enzyme: 3-oxo-stearoyl-[acyl-carrier protein] synthase, encoded by Brara.B02146, Brara.F01359, Brara.G02250, Brara.G03316
36. a 3-oxooctadecanoyl-[acp] + NADPH + H+ => a (3R)-3-hydroxyoctadecanoyl-[acp] + NADP+ (EC 1.1.1.100; RXN-9633)
   enzyme: 3-oxoacyl-[acyl-carrier-protein] reductase, encoded by Brara.I03782, Brara.I01135, Brara.H02770, Brara.H02074, Brara.G00233, Brara.F02524, Brara.F02521, Brara.D00416, Brara.D00415, Brara.D00412, Brara.D00410, Brara.D00409
   enzyme: 3-oxo-stearoyl-[acyl-carrier protein] reductase, encoded by Brara.I03033, Brara.G00869
37. a (3R)-3-hydroxyoctadecanoyl-[acp] => a (2E)-octadec-2-enoyl-[acp] + H2O (EC 4.2.1.59; RXN-9634)
   enzyme: 3-hydroxyacyl-[acyl-carrier-protein] dehydratase, encoded by Brara.I04596, Brara.D01305, Brara.C00410, Brara.B00346
38. a (2E)-octadec-2-enoyl-[acp] + NADH + H+ => a stearoyl-[acp] + NAD+ (EC 1.3.1.9; RXN-9635)
   enzyme: enoyl-[acyl-carrier-protein] reductase (NADH), encoded by Brara.K01543, Brara.F02303
   enzyme: trans-octadec-2-enoyl-[acyl-carrier-protein] reductase, encoded by Brara.G00458
39. a stearoyl-[acp] + H2O => stearate + a soluble [acyl-carrier protein] + H+ (EC 3.1.2.14; RXN-9548)
   no enzyme is linked to this step in the database
40. stearate + coenzyme A + ATP => stearoyl-CoA + AMP + diphosphate (EC 6.2.1.3; RXN-16380)
   enzyme: long-chain-fatty-acid--CoA ligase, encoded by Brara.K01290, Brara.F01464, Brara.E02478, Brara.B01633, Brara.A03665, Brara.I02551, Brara.I01297, Brara.I01196, Brara.G02142, Brara.F02856, Brara.E03323, Brara.E02536, Brara.E01703, Brara.E00062, Brara.D02836, Brara.C04007, Brara.C03135, Brara.B02745, Brara.A03074, Brara.A01389
[oleate biosynthesis I (plants)]
41. a stearoyl-[acp] + 2 reduced ferredoxin [iron-sulfur] cluster + dioxygen + 2 H+ => an oleoyl-[acp] + 2 oxidized ferredoxin [iron-sulfur] cluster + 2 H2O (EC 1.14.19.2; RXN-7903)
   enzyme: stearoyl-[acyl-carrier-protein] 9-desaturase, encoded by Brara.A03877, Brara.C02219, Brara.C03001, Brara.E00374, Brara.E03575, Brara.J01891, Brara.J01892
42. an oleoyl-[acp] + H2O => a soluble [acyl-carrier protein] + oleate + H+ (EC 3.1.2.14; 3.1.2.14-RXN)
   enzyme: Oleoyl-[acyl-carrier-protein] hydrolase, encoded by Brara.C03986, Brara.D00738, Brara.F00531, Brara.G00322, Brara.G00672, Brara.H02869, Brara.I05304, Brara.J00818
43. oleate + coenzyme A + ATP => oleoyl-CoA + AMP + diphosphate (EC 6.2.1.3; RXN-9644)
   enzyme: acyl-CoA synthetase, encoded by Brara.I02551, Brara.I01297, Brara.G02142, Brara.F02856, Brara.E03323, Brara.E01703, Brara.E00062, Brara.D02836, Brara.C04007, Brara.C03135, Brara.B02745, Brara.A01389
   enzyme: long-chain-fatty-acid--CoA ligase, encoded by Brara.I01196, Brara.E02536, Brara.A03074, Brara.K01290, Brara.F01464, Brara.E02478, Brara.B01633, Brara.A03665

Genes (70): Brara.C01540, Brara.D01802, Brara.E01301, Brara.I01186, Brara.I01442, Brara.I03782, Brara.I03033, Brara.I01135, Brara.H02770, Brara.H02074, Brara.G00869, Brara.G00233, Brara.F02524, Brara.F02521, Brara.D00416, Brara.D00415, Brara.D00412, Brara.D00410, Brara.D00409, Brara.I04596, Brara.D01305, Brara.C00410, Brara.B00346, Brara.G00458, Brara.K01543, Brara.F02303, Brara.B02884, Brara.F03628, Brara.I01925, Brara.B02407, Brara.B02409, Brara.K01290, Brara.F01464, Brara.E02478, Brara.B01633, Brara.A03665, Brara.I02551, Brara.I01297, Brara.I01196, Brara.G02142, Brara.F02856, Brara.E03323, Brara.E02536, Brara.E01703, Brara.E00062, Brara.D02836, Brara.C04007, Brara.C03135, Brara.B02745, Brara.A03074, Brara.A01389, Brara.B02146, Brara.F01359, Brara.G02250, Brara.G03316, Brara.A03877, Brara.C02219, Brara.C03001, Brara.E00374, Brara.E03575, Brara.J01891, Brara.J01892, Brara.C03986, Brara.D00738, Brara.F00531, Brara.G00322, Brara.G00672, Brara.H02869, Brara.I05304, Brara.J00818
